Organism: Corynebacterium urogenitale. Proteins placed by automatic annotation (unreviewed entries).

Other members. Genes: pafA (CUROG_04785, A0A5J6ZAF9)

Pathway: protein pupylation (protein modification) in Corynebacterium urogenitale.
